A KEGG organism pathway
Organism: Pseudoblastomonas marina (Prokaryotes > Bacteria > Alphaproteobacteria > Pseudoblastomonas)
The steps and any description are KEGG's general ones. This genome's genes are matched to them by orthology.

## Reaction sequence 1
Step 1: L-Aspartate => Iminoaspartate. L-Aspartate + Oxygen <=> Iminoaspartate + Hydrogen peroxide (R00481, EC 1.4.3.16). Catalysed by L-aspartate oxidase: nadB (T8S45_13510).
Step 2: Iminoaspartate => Quinolinate. Quinolinate + 2 H2O + Orthophosphate <=> Iminoaspartate + Glycerone phosphate (R04292, EC 2.5.1.72). Catalysed by quinolinate synthase: nadA (T8S45_09605).
Step 3: Quinolinate => Nicotinate D-ribonucleotide. Nicotinate D-ribonucleotide + Diphosphate + CO2 <=> Quinolinate + 5-Phospho-alpha-D-ribose 1-diphosphate (R03348, EC 2.4.2.19). Catalysed by nicotinate-nucleotide pyrophosphorylase (carboxylating): nadC (T8S45_12140).
Step 4: Nicotinate D-ribonucleotide <=> Deamino-NAD+. ATP + Nicotinate D-ribonucleotide <=> Diphosphate + Deamino-NAD+ (R03005, EC 2.7.7.18). Catalysed by nicotinate-nucleotide adenylyltransferase: T8S45_11600.
Step 5: Deamino-NAD+ => NAD+. ATP + Deamino-NAD+ + Ammonia <=> AMP + Diphosphate + NAD+ (R00189, EC 6.3.1.5). Catalysed by NAD+ synthase: T8S45_13325.

## Further reactions
* Succinate semialdehyde => Succinate. Succinate semialdehyde + NAD+ + H2O <=> Succinate + NADH + H+ (R00713, EC 1.2.1.16). Catalysed by succinate-semialdehyde dehydrogenase / glutarate-semialdehyde dehydrogenase: T8S45_09040, T8S45_10040.
* Succinate semialdehyde => Succinate. Succinate semialdehyde + NADP+ + H2O <=> Succinate + NADPH + H+ (R00714, EC 1.2.1.16, 1.2.1.79). Catalysed by succinate-semialdehyde dehydrogenase / glutarate-semialdehyde dehydrogenase: T8S45_09040, T8S45_10040.
* Nicotinate D-ribonucleotide => Nicotinate D-ribonucleoside. Nicotinate D-ribonucleotide + H2O <=> Nicotinate D-ribonucleoside + Orthophosphate (R03346, EC 3.1.3.5). Catalysed by 5'/3'-nucleotidase: surE (T8S45_01460).
* Deamino-NAD+ => Nicotinate D-ribonucleotide. Deamino-NAD+ + H2O <=> AMP + Nicotinate D-ribonucleotide (R03004, EC 3.6.1.22, 3.6.1.9). Catalysed by NAD+ diphosphatase: nudC (T8S45_07635); nucleoside triphosphate diphosphatase: mazG (T8S45_04060).
* NAD+ => Nicotinamide D-ribonucleotide. NAD+ + H2O <=> AMP + Nicotinamide D-ribonucleotide (R00103, EC 3.6.1.22, 3.6.1.9). Catalysed by NAD+ diphosphatase: nudC; nucleoside triphosphate diphosphatase: mazG.
* Nicotinamide D-ribonucleotide <=> NAD+. ATP + Nicotinamide D-ribonucleotide <=> Diphosphate + NAD+ (R00137, EC 2.7.7.18). Catalysed by nicotinate-nucleotide adenylyltransferase: T8S45_11600.
* NAD+ => NADP+. ATP + NAD+ <=> ADP + NADP+ (R00104, EC 2.7.1.23). Catalysed by NAD+ kinase: T8S45_04735.
* NAD+ => Nicotinamide. NAD+ + Histone N6-acetyl-L-lysine + H2O <=> Nicotinamide + Histone-L-lysine + O-Acetyl-ADP-ribose + H+ (R10633, EC 2.3.1.286). Catalysed by NAD-dependent protein deacetylase/lipoamidase: T8S45_08445.
* NAD+ => Nicotinamide. NAD+ + Protein N6-acetyl-L-lysine + H2O <=> Nicotinamide + Protein lysine + O-Acetyl-ADP-ribose + H+ (R10634, EC 2.3.1.286). Catalysed by NAD-dependent protein deacetylase/lipoamidase: T8S45_08445.
* NAD+ <=> NADP+. NADPH + NAD+ + H+ <=> NADP+ + NADH + H+ (R13176, EC 7.1.1.1). Catalysed by proton-translocating NAD(P)+ transhydrogenase subunit alpha: T8S45_06650, T8S45_06655; proton-translocating NAD(P)+ transhydrogenase subunit beta: T8S45_06645.
* Nicotinamide D-ribonucleotide => Nicotinate D-ribonucleotide. Nicotinamide D-ribonucleotide + H2O <=> Nicotinate D-ribonucleotide + Ammonia (R02322, EC 3.5.1.42). Catalysed by nicotinamide-nucleotide amidase: T8S45_04025, T8S45_07080.
* Nicotinamide D-ribonucleotide => Nicotinamide-beta-riboside. Nicotinamide D-ribonucleotide + H2O <=> Nicotinamide-beta-riboside + Orthophosphate (R02323, EC 3.1.3.5). Catalysed by 5'/3'-nucleotidase: surE.

Name of this pathway: Nicotinate and nicotinamide metabolism - Pseudoblastomonas marina
KEGG pathway bmaa00760
Class: Metabolism > Metabolism of cofactors and vitamins

## Modules complete in this genome
* NAD biosynthesis, aspartate => quinolinate => NAD (M00115)
